L-threonine biosynthesis in Hyphomonas adhaerens MHS-3

Class: Amino-acid biosynthesis. Proteins placed by automatic annotation (unreviewed entries).

Sub-pathway: L-threonine from L-aspartate
Step 1 of 5: aspartate kinase (EC 2.7.2.4). Genes: HAD_07575 (A0A069E9A2)
  L-aspartate + ATP = 4-phospho-L-aspartate + ADP [RHEA:23776]
Step 2 of 5: aspartate-semialdehyde dehydrogenase (EC 1.2.1.11). Genes: asd (HAD_02525, A0A069E3F9), asd (HAD_03995, A0A069E481)
  L-aspartate 4-semialdehyde + phosphate + NADP(+) = 4-phospho-L-aspartate + NADPH + H(+) [RHEA:24284]
Step 4 of 5: homoserine kinase (EC 2.7.1.39). Genes: thrB (HAD_01250, A0A069E2W7)
  L-homoserine + ATP = O-phospho-L-homoserine + ADP + H(+) [RHEA:13985]

Not placed at a step:
Other members. Genes: HAD_16712 (A0A069E590)
